MapMan bin: Cell wall organisation > pectin > xylogalacturonan > biosynthesis
Species: Quercus lobata
Database: MapMan bin assignment (PLAZA 5.0)
Identifier: 21.3.4.1
Parent bin: Cell wall organisation > pectin > xylogalacturonan
Child terms with annotated genes: Cell wall organisation > pectin > xylogalacturonan > biosynthesis > xylogalacturonan xylosyltransferase (12)

Cell wall organisation > pectin > xylogalacturonan > biosynthesis > xylogalacturonan xylosyltransferase (12):
- LOC115952605 (probable glycosyltransferase At5g03795)
- LOC115959252 (probable glycosyltransferase At5g03795)
- LOC115979463 (probable glycosyltransferase At5g20260)
- LOC115985640 (probable glycosyltransferase At3g07620)
- LOC115992320 (probable glycosyltransferase At5g20260)
- QL02p021251
- QL02p090065
- QL02p090077
- QL02p090116
- QL03p008276
- QL05p070001
- QL10p038817
